A KEGG organism pathway
Organism: Arenibacter algicola (Prokaryotes > Bacteria > Bacteroidota > Arenibacter)
Derived from the reference map by orthology, which does not show that the pathway is active here.

Genes:
* eno (AREALGSMS7_00292): enolase [K01689; EC 4.2.1.11]
* pnp (AREALGSMS7_02531): polyribonucleotide nucleotidyltransferase [K00962; EC 2.7.7.8]
* AREALGSMS7_02526: ATP-dependent RNA helicase RhlE [K11927; EC 5.6.2.7]
* AREALGSMS7_04440: ATP-dependent RNA helicase RhlE [K11927; EC 5.6.2.7]
* AREALGSMS7_04771: ATP-dependent RNA helicase RhlE [K11927; EC 5.6.2.7]
* rnr (AREALGSMS7_01376): ribonuclease R [K12573; EC 3.1.13.1]
* AREALGSMS7_04721: ATP-dependent RNA helicase DeaD [K05592; EC 5.6.2.7]
* AREALGSMS7_02774: ATP-dependent DNA helicase RecQ [K03654; EC 5.6.2.4]
* AREALGSMS7_03839: ATP-dependent DNA helicase RecQ [K03654; EC 5.6.2.4]
* AREALGSMS7_04337: ATP-dependent DNA helicase RecQ [K03654; EC 5.6.2.4]
* AREALGSMS7_02938: hypothetical protein [K03628]
* rny (AREALGSMS7_04867): ribonuclease Y [K18682; EC 3.1.-.-]
* AREALGSMS7_00179: ATP-dependent 6-phosphofructokinase 1 [K00850; EC 2.7.1.11]
* AREALGSMS7_02345: ATP-dependent 6-phosphofructokinase 1 [K00850; EC 2.7.1.11]
* dnaK (AREALGSMS7_04590): chaperone protein DnaK [K04043]
* groL (AREALGSMS7_00717): molecular chaperone GroEL [K04077; EC 5.6.1.7]
* ppk (AREALGSMS7_02840): polyphosphate kinase [K00937; EC 2.7.4.1]

The pathway described above: RNA degradation - Arenibacter algicola
KEGG pathway aalg03018
Class: Genetic Information Processing > Folding, sorting and degradation
